A KEGG organism pathway
Organism: Choristoneura fumiferana (eastern spruce budworm) (Eukaryotes > Animals > Insects > Lepidoptera)
Derived from the reference map by orthology, which does not show that the pathway is active here.
Only part of this genome's gene assignments is listed here.

Interactions and regulation (reference wiring, genes placed by orthology)
  The complex of Abi + HSPC300 + Hem + 141444799 [CYFIP] activates Arpc5 group (Arpc5, Arpc3A, Arpc1, Arpc2, 141430700 [ARPC1A_B], 141440940 [ACTR2]).
  wg group (wg, Wnt6, Wnt2, Wnt10, Wnt4, 141440380 [WNT4], 141429134 [WNT11]) activates the complex of 141445298 [LRP5_6] + fz2/fz/141440650 [FZD9_10].
  The complex of 141445298 [LRP5_6] + fz2/fz/141440650 [FZD9_10] activates dsh.
  dsh inhibits the complex of sgg + Axn + 141434244 [APC].
  Btr175 dissociates from p120ctn and arm.
  p120ctn activates Vav.
  p120ctn inhibits Rho1.
  Vav activates Cdc42 and RhoL/Mtl/141429199 [RAC1].
  Rho1 activates Rok/141426117 [ROCK1].
  Rok/141426117 [ROCK1] indirectly activates IKKbeta.
  IKKbeta activates cact by phosphorylation.
  cact dissociates from Rel.
  arm indirectly activates arm.
  arm dissociates from alpha-Cat.
  arm activates the complex of pan + nej.
  alpha-Cat inhibits IKKbeta.
  sgg inhibits arm by phosphorylation.
  Axn activates the complex of sgg + 141434244 [APC].
  Btr175 binds arm and p120ctn.
  Btr175 activates Egfr and Cad96Ca.
  p120ctn activates RhoGAPp190.
  RhoGAPp190 inhibits Rho1.
  arm binds alpha-Cat.
  alpha-Cat binds jub and cno/Actn/141441878 [VCL].
  alpha-Cat activates the complex of kibra + Mer/141431372 [NF2].
  jub indirectly activates the complex of scalloped + yki.
  jub inhibits the complex of wts + mats.
  The complex of wts + mats inhibits the complex of scalloped + yki by phosphorylation.
  kibra activates the complex of wts + mats.
  Mer/141431372 [NF2] activates sav.
  sav activates wts by phosphorylation.
  Tao activates lic/141428544 [MAP2K3] by phosphorylation.
  lic/141428544 [MAP2K3] activates P38mapk by phosphorylation.
  P38mapk activates Tao.
  Egfr indirectly activates Ras64B/Ras85D/141437257 [MRAS].
  Dsor1 activates rl by phosphorylation.
  The complex of Abi + HSPC300 + Hem + 141444799 [CYFIP] activates Arpc5 group.
  Sur-8/ltl activates Ras64B/Ras85D/141437257 [MRAS].
  Cad99C binds Btr175.
  Btr175 binds Sans.
  Btr175 binds Cad99C.
  Cad99C binds the complex of Tmhs/141443481 [LHFPL] + 141440641 [TMIE] + 141428824 [TMC] + Cib2.
  wg group activates the complex of 141445298 [LRP5_6] + fz2/fz/141440650 [FZD9_10].
  The complex of 141445298 [LRP5_6] + fz2/fz/141440650 [FZD9_10] indirectly activates arm.
  arm activates the complex of pan + nej.
  ds binds ft.
  ft binds 141427312 [AMOTL], sdt and Gug.
  stan binds the complex of stan + Vang.
  kug binds Gug, Abi group (Abi, Hem, HSPC300, 141444799 [CYFIP]) and ena.
  Vang activates esn.
  141429134 [WNT11] activates the complex of stan + fz2/fz/141440650 [FZD9_10].
  The complex of stan + fz2/fz/141440650 [FZD9_10] activates the complex of dsh + dgo.
  The complex of dsh + dgo activates DAAM.
  The complex of dsh + dgo indirectly activates RhoL/Mtl/141429199 [RAC1].
  DAAM dissociates from Rho1.
  Rho1 indirectly activates bsk.
  RhoL/Mtl/141429199 [RAC1] indirectly activates bsk.

Genes
  141440380: wingless-type MMTV integration site family, member 4 [K00408]
  Wnt6 (141426427): wingless-type MMTV integration site family, member 6 [K00445]
  Wnt2 (141440554): wingless-type MMTV integration site family, member 7 [K00572]
  Wnt4 (141426195): wingless-type MMTV integration site family, member 9 [K01064]
  Wnt10 (141426439): wingless-type MMTV integration site family, member 10 [K01357]
  141429134: wingless-type MMTV integration site family, member 11 [K01384]
  141434244: adenomatosis polyposis coli protein [K02085]
  arm (141428266): catenin beta 1 [K02105]
  Axn (141429252): axin 1 [K02157]
  dsh (141442961): segment polarity protein dishevelled [K02353]
  fz2 (141430719): frizzled 5/8 [K02375]
  fz (141426211): frizzled 1/7 [K02432]
  Rel (141427378): nuclear factor NF-kappa-B p105 subunit [K02580]
  141440650: frizzled 9/10 [K02842]
  141445298: low density lipoprotein receptor-related protein 5/6 [K03068]
  sgg (141429683): glycogen synthase kinase 3 beta [K03083; EC 2.7.11.26]
  wg (141426425): wingless-type MMTV integration site family, member 1 [K03209]
  Egfr (141436872): epidermal growth factor receptor [K04361; EC 2.7.10.1]
  Cad96Ca (141427592): fibroblast growth factor receptor 1 [K04362; EC 2.7.10.1]
  Dsor1 (141440068): mitogen-activated protein kinase kinase 1 [K04368; EC 2.7.12.2]
  rl (141427962): mitogen-activated protein kinase 1/3 [K04371; EC 2.7.11.24]
  RhoL (141429160): Ras-related C3 botulinum toxin substrate 1 [K04392]
  141429199: Ras-related C3 botulinum toxin substrate 1 [K04392]
  Mtl (141434111): Ras-related C3 botulinum toxin substrate 1 [K04392]
  Cdc42 (141433580): cell division control protein 42 [K04393]
  Tao (141431181): thousand and one amino acid protein kinase [K04429; EC 2.7.11.1]
  141428544: mitogen-activated protein kinase kinase 3 [K04432; EC 2.7.12.2]
  lic (141428888): mitogen-activated protein kinase kinase 3 [K04432; EC 2.7.12.2]
  bsk (141441275): mitogen-activated protein kinase 8/9/10 (c-Jun N-terminal kinase) [K04440; EC 2.7.11.24]
  P38mapk (141438476): p38 MAP kinase [K04441; EC 2.7.11.24]
  pan (141438650): transcription factor 7-like 2 [K04491]
  nej (141445670): E1A/CREB-binding protein [K04498; EC 2.3.1.48]
  Psn (141432597): presenilin 1 [K04505; EC 3.4.23.-]
  Vang (141436345): vang-like [K04510]
  esn (141435369): prickle [K04511]
  DAAM (141429537): dishevelled associated activator of morphogenesis [K04512]
  Rho1 (141435203): Ras homolog gene family, member A [K04513]
  141426117: Rho-associated protein kinase 1 [K04514; EC 2.7.11.39]
  Rok (141426825): Rho-associated protein kinase 1 [K04514; EC 2.7.11.39]
  stan (141433725): cadherin EGF LAG seven-pass G-type receptor 1 [K04600]
  cact (141431812): NF-kappa-B inhibitor alpha [K04734]
  dnt (141437666): RYK receptor-like tyrosine kinase [K05128; EC 2.7.10.1]
  Drl-2 (141437780): RYK receptor-like tyrosine kinase [K05128; EC 2.7.10.1]
  Lcch3 (141442172): gamma-aminobutyric acid receptor subunit beta-like isoform X1 [K05181]
  141445425: gamma-aminobutyric acid receptor subunit beta-like [K05181]
  Gug (141437016): arginine-glutamic acid dipeptide repeats protein [K05628]
  alpha-Cat (141444531): catenin alpha [K05691]
  Actn (141429715): actinin alpha 1/4 [K05699]
  141441878: vinculin [K05700]
  cno (141433200): afadin [K05702]
  Fak (141441988): focal adhesion kinase 1 [K05725; EC 2.7.10.2]
  Vav (141439841): guanine nucleotide exchange factor VAV [K05730]
  RhoGAPp190 (141438615): glucocorticoid receptor DNA-binding factor 1 [K05732]
  ena (141444308): enabled [K05746]
  141444799: LOW QUALITY PROTEIN: cytoplasmic FMR1-interacting protein-like [K05749]
  Hem (141427351): NCK-associated protein 1 [K05750]
  Abi (141427429): abl interactor 2 [K05751]
  HSPC300 (141435331): chromosome 3 open reading frame 10 [K05752]
  Arpc5 (141426596): actin related protein 2/3 complex, subunit 5 [K05754]
  Arpc3A (141431268): actin related protein 2/3 complex, subunit 3 [K05756]
  141430700: actin related protein 2/3 complex, subunit 1A/1B [K05757]
  Arpc1 (141430701): actin related protein 2/3 complex, subunit 1A/1B [K05757]
  Arpc2 (141440640): actin related protein 2/3 complex, subunit 2 [K05758]
  sdt (141429495): MAGUK p55 subfamily member 5 [K06091]
  141427312: angiomotin like [K06104]
  Nct (141427880): nicastrin [K06171]
  aph-1 (141432255): gamma-secretase subunit APH-1 [K06172]
  141431379: serine/threonine-protein phosphatase alpha-2 isoform [K06269; EC 3.1.3.16]
  14-3-3epsilon (141431423): 14-3-3 protein epsilon [K06630]
  mats (141434305): MOB kinase activator 1 [K06685]
  141441701: disintegrin and metalloproteinase domain-containing protein 10-like isoform X1 [K06704; EC 3.4.24.81]
  Btr175 (141434210): cadherin 23 [K06813]
  IKKbeta (141429376): inhibitor of nuclear factor kappa-B kinase subunit beta [K07209; EC 2.7.11.10]
  Ras85D (141439929): GTPase KRas [K07827]
  Ras64B (141439267): Ras-related protein R-Ras2 [K07830]
  141437257: Ras-related protein M-Ras [K07831]
  wts (141433918): serine/threonine-protein kinase LATS1/2 [K08791; EC 2.7.11.1]
  scalloped (141445110): transcriptional enhancer factor [K09448]
  14-3-3zeta (141438266): 14-3-3 protein beta/theta/zeta [K16197]
  Cad99C (141433971): protocadherin-15 [K16500]
  kug (141445394): protocadherin Fat 1/3 [K16506]
  ds (141432226): protocadherin-16/23 [K16507]
  ft (141431878): protocadherin Fat 4 [K16669]
  jub (141426771): LIM domain-containing protein [K16682]
  Mer (141430990): merlin [K16684]
  141431372: merlin [K16684]
  kibra (141435704): protein KIBRA [K16685]
  sav (141432627): scaffold protein salvador [K16686]
  yki (141438188): transcriptional coactivator YAP1 [K16687]
  141440940: actin-related protein 2 [K17260]
  Sur-8 (141434104): leucine-rich repeat protein SHOC2 [K19613]
  ltl (141435527): leucine-rich repeat protein SHOC2 [K19613]
  dgo (141441270): ankyrin repeat domain-containing protein 6 [K21435]
  Sans (141428930): Usher syndrome type-1G protein [K21878]
  141428824: transmembrane channel-like protein 6 isoform X1 [K21988]
  p120ctn (141438865): catenin delta-2 [K23491]
  Cib2 (141437791): calcium and integrin-binding protein 2 [K23837]
  Tmhs (141440533): LHFPL tetraspan subfamily member protein [K23893]
  141443481: LHFPL tetraspan subfamily member protein [K23893]
  141440641: transmembrane inner ear expressed protein [K23907]

This pathway is Cadherin signaling - Choristoneura fumiferana (eastern spruce budworm).
KEGG pathway cfum04519
